Pathway: Cobalamin transport and metabolism - Kordia sp. SMS9
KEGG pathway kos04980
Organism: Kordia sp. SMS9 (Prokaryotes > Bacteria > Bacteroidota > Kordia)
Projected from a reference pathway through KEGG orthologs, so not all of it need apply to this organism.
Class: Organismal Systems > Digestive system

## Interactions and regulation (reference wiring, genes placed by orthology)
- Key: -> activation, -| inhibition, => induced expression, =| repressed expression, --- binding, -+- dissociation, ..> indirect effect, -/- lost interaction, ... state change.
- yvqK -> Cob(II)alamin (binding/association)
- Cobamide coenzyme -> mutA/mutB
- Cobamide coenzyme --- argK
- argK --- mutA/mutB

## Genes
- yvqK (KORDIASMS9_03623): cob(I)yrinic acid a,c-diamide adenosyltransferase [K00798; EC 2.5.1.17]
- argK (KORDIASMS9_03329): GTPase ArgK [K07588; EC 3.6.5.-]
- mutA (KORDIASMS9_02633): methylmalonyl-CoA mutase small subunit [K01847; EC 5.4.99.2]
- mutB (KORDIASMS9_02635): methylmalonyl-CoA mutase large subunit [K01847; EC 5.4.99.2]
- metH (KORDIASMS9_00261): methionine synthase [K00548; EC 2.1.1.13]
- metH (KORDIASMS9_00263): methionine synthase [K00548; EC 2.1.1.13]
